A KEGG organism pathway
Organism: Paracoccus mutanolyticus (Prokaryotes > Bacteria > Alphaproteobacteria > Paracoccus)
Projected from a reference pathway through KEGG orthologs, so not all of it need apply to this organism.
Only part of this genome's gene assignments is listed here.

Reactions:
- Benzaldehyde => Benzoate. Benzaldehyde + NAD+ + H2O <=> Benzoate + NADH + H+ (R01419, EC 1.2.1.28). Catalysed by benzaldehyde dehydrogenase (NAD): DPM13_18720.
- 3-Hydroxybenzaldehyde => 3-Hydroxybenzoate. 3-Hydroxybenzaldehyde + NAD+ + H2O <=> 3-Hydroxybenzoate + NADH + H+ (R07667, EC 1.2.1.28). Catalysed by benzaldehyde dehydrogenase (NAD): DPM13_18720.
- 4-Hydroxybenzaldehyde => 4-Hydroxybenzoate. 4-Hydroxybenzaldehyde + NAD+ + H2O <=> 4-Hydroxybenzoate + NADH + H+ (R01293, EC 1.2.1.28). Catalysed by benzaldehyde dehydrogenase (NAD): DPM13_18720.

This pathway is Toluene degradation - Paracoccus mutanolyticus.
KEGG pathway pmut00623
Class: Metabolism > Xenobiotics biodegradation and metabolism
